Thiamine diphosphate biosynthesis in Salicibibacter kimchii

Class: Cofactor biosynthesis. Proteins placed by automatic annotation (unreviewed entries).

Sub-pathway: 4-methyl-5-(2-phosphoethyl)-thiazole from 5-(2-hydroxyethyl)-4-methylthiazole
Step 1 of 1: hydroxyethylthiazole kinase (EC 2.7.1.50). Genes: thiM (DT065_17515, A0A345C4C0)
  5-(2-hydroxyethyl)-4-methylthiazole + ATP = 4-methyl-5-(2-phosphooxyethyl)-thiazole + ADP + H(+) [RHEA:24212]

Sub-pathway: thiamine phosphate from 4-amino-2-methyl-5-diphosphomethylpyrimidine and 4-methyl-5-(2-phosphoethyl)-thiazole
Step 1 of 1: thiamine phosphate synthase (EC 2.5.1.3). Genes: thiE (DT065_01015, A0A345BUV6)
  2-[(2R,5Z)-2-carboxy-4-methylthiazol-5(2H)-ylidene]ethyl phosphate + 4-amino-2-methyl-5-(diphosphooxymethyl)pyrimidine + 2 H(+) = thiamine phosphate + CO2 + diphosphate [RHEA:47844]
  4-methyl-5-(2-phosphooxyethyl)-thiazole + 4-amino-2-methyl-5-(diphosphooxymethyl)pyrimidine + H(+) = thiamine phosphate + diphosphate [RHEA:22328]
  2-(2-carboxy-4-methylthiazol-5-yl)ethyl phosphate + 4-amino-2-methyl-5-(diphosphooxymethyl)pyrimidine + 2 H(+) = thiamine phosphate + CO2 + diphosphate [RHEA:47848]

Sub-pathway: thiamine diphosphate from thiamine phosphate
Step 1 of 1: thiamine-phosphate kinase (EC 2.7.4.16). Genes: thiL (DT065_16335, A0A345C2G4)
  thiamine phosphate + ATP = thiamine diphosphate + ADP [RHEA:15913]

Not placed at a step:
Member: glycine oxidase (EC 1.4.3.19). Genes: thiO (DT065_09395, A0A345BZ26)
  glycine + O2 + H2O = glyoxylate + H2O2 + NH4(+) [RHEA:11532]
Member: tRNA uracil 4-sulfurtransferase (EC 2.8.1.4). Genes: thiI (DT065_08000, A0A345BYE2)
  [ThiI sulfur-carrier protein]-S-sulfanyl-L-cysteine + a uridine in tRNA + 2 reduced [2Fe-2S]-[ferredoxin] + ATP + H(+) = [ThiI sulfur-carrier protein]-L-cysteine + a 4-thiouridine in tRNA + 2 oxidized [2Fe-2S]-[ferredoxin] + AMP + diphosphate [RHEA:24176]
  [ThiS sulfur-carrier protein]-C-terminal Gly-Gly-AMP + S-sulfanyl-L-cysteinyl-[cysteine desulfurase] + AH2 = [ThiS sulfur-carrier protein]-C-terminal-Gly-aminoethanethioate + L-cysteinyl-[cysteine desulfurase] + A + AMP + 2 H(+) [RHEA:43340]
Member: thiazole synthase (EC 2.8.1.10). Genes: thiG (DT065_09385, A0A345BZ24)
  [ThiS sulfur-carrier protein]-C-terminal-Gly-aminoethanethioate + 2-iminoacetate + 1-deoxy-D-xylulose 5-phosphate = [ThiS sulfur-carrier protein]-C-terminal Gly-Gly + 2-[(2R,5Z)-2-carboxy-4-methylthiazol-5(2H)-ylidene]ethyl phosphate + 2 H2O + H(+) [RHEA:26297]
Member: aminopyrimidine aminohydrolase (EC 3.5.99.2). Genes: tenA (DT065_09215, A0A345BZ00), tenA (DT065_13830, A0A345C194), tenA (DT065_18035, A0A345C3A1)
  4-amino-5-aminomethyl-2-methylpyrimidine + H2O = 4-amino-5-hydroxymethyl-2-methylpyrimidine + NH4(+) [RHEA:31799]
  thiamine + H2O = 5-(2-hydroxyethyl)-4-methylthiazole + 4-amino-5-hydroxymethyl-2-methylpyrimidine + H(+) [RHEA:17509]
